Organism: Botrytis cinerea B05.10. Proteins placed by automatic annotation (unreviewed entries).

Sub-pathway: nicotinate D-ribonucleotide from nicotinate
Step 1 of 1: nicotinate phosphoribosyltransferase (EC 6.3.4.21). Genes: BCIN_01g08350 (A0A384J6H6)
  5-phospho-alpha-D-ribose 1-diphosphate + nicotinate + ATP + H2O = nicotinate beta-D-ribonucleotide + ADP + phosphate + diphosphate [RHEA:36163]

Sub-pathway: quinolinate from L-kynurenine
Step 1 of 3: kynurenine 3-monooxygenase (EC 1.14.13.9). Genes: Bcbna4 (BCIN_01g01500, A0A384J4B8)
  L-kynurenine + NADPH + O2 + H(+) = 3-hydroxy-L-kynurenine + NADP(+) + H2O [RHEA:20545]
Step 2 of 3: kynureninase (EC 3.7.1.3). Genes: BNA5 (BCIN_03g07660, A0A384JDN7)
  3-hydroxy-L-kynurenine + H2O = 3-hydroxyanthranilate + L-alanine + H(+) [RHEA:25143]
  L-kynurenine + H2O = anthranilate + L-alanine + H(+) [RHEA:16813]
Step 3 of 3: 3-hydroxyanthranilate 3,4-dioxygenase (EC 1.13.11.6). Genes: Bcbna1 (BCIN_01g05520, A0A384J5M3)
  3-hydroxyanthranilate + O2 = (2Z,4Z)-2-amino-3-carboxymuconate 6-semialdehyde [RHEA:17953]

Sub-pathway: nicotinate D-ribonucleotide from quinolinate
Step 1 of 1: nicotinate-nucleotide diphosphorylase (carboxylating) (EC 2.4.2.19). Genes: Bcbna6 (BCIN_09g05800, A0A384JTU3)
  nicotinate beta-D-ribonucleotide + CO2 + diphosphate = quinolinate + 5-phospho-alpha-D-ribose 1-diphosphate + 2 H(+) [RHEA:12733]

Sub-pathway: deamido-NAD(+) from nicotinate D-ribonucleotide
Step 1 of 1: nicotinate-nucleotide adenylyltransferase (EC 2.7.7.18); nicotinamide-nucleotide adenylyltransferase (EC 2.7.7.1). Genes: BCIN_13g01400 (A0A384K0B5)
  nicotinate beta-D-ribonucleotide + ATP + H(+) = deamido-NAD(+) + diphosphate [RHEA:22860]
  beta-nicotinamide D-ribonucleotide + ATP + H(+) = diphosphate + NAD(+) [RHEA:21360]

Sub-pathway: NAD(+) from deamido-NAD(+) (L-Gln route)
Step 1 of 1: NAD(+) synthase (glutamine-hydrolyzing) (EC 6.3.5.1). Genes: Bcqns1 (BCIN_01g00810, A0A384J427)
  deamido-NAD(+) + L-glutamine + ATP + H2O = L-glutamate + AMP + diphosphate + NAD(+) + H(+) [RHEA:24384]

Pathway: NAD(+) biosynthesis (cofactor biosynthesis) in Botrytis cinerea B05.10.
